Pathway: O-Antigen nucleotide sugar biosynthesis - Acetobacter pomorum
KEGG pathway apom00541
Organism: Acetobacter pomorum (Prokaryotes > Bacteria > Alphaproteobacteria > Acetobacter)
Projected from a reference pathway through KEGG orthologs, so not all of it need apply to this organism.
Only part of this genome's gene assignments is listed here.
Class: Metabolism > Glycan biosynthesis and metabolism

[dTDP-L-Rha biosynthesis, Glc-1P => dTDP-L-Rha (module M00793, complete in this genome)]
Step 1: D-Glucose 1-phosphate => dTDP-glucose. dTTP + D-Glucose 1-phosphate <=> Diphosphate + dTDP-glucose (R02328, EC 2.7.7.24). Catalysed by glucose-1-phosphate thymidylyltransferase: rfbA (CPF11_07840).
Step 2: dTDP-glucose => dTDP-4-oxo-6-deoxy-D-glucose. dTDP-glucose <=> dTDP-4-oxo-6-deoxy-D-glucose + H2O (R06513, EC 4.2.1.46). Catalysed by dTDP-glucose 4,6-dehydratase: rfbB (CPF11_07845).
Step 3: dTDP-4-oxo-6-deoxy-D-glucose <=> dTDP-4-dehydro-beta-L-rhamnose (R06514, EC 5.1.3.13). Catalysed by dTDP-4-dehydrorhamnose 3,5-epimerase: rfbC (CPF11_07835).
Step 4: dTDP-4-dehydro-beta-L-rhamnose => dTDP-L-rhamnose. dTDP-L-rhamnose + NADP+ <=> dTDP-4-dehydro-beta-L-rhamnose + NADPH + H+ (R02777, EC 1.1.1.133). Catalysed by dTDP-4-dehydrorhamnose reductase: rfbD (CPF11_07830).

[CMP-KDO biosynthesis, ribulose-5P => CMP-KDO (module M00063, partly present)]
Step 1: D-Ribulose 5-phosphate <=> D-Arabinose 5-phosphate. D-Arabinose 5-phosphate <=> D-Ribulose 5-phosphate (R01530, EC 5.3.1.13). Catalysed by arabinose-5-phosphate isomerase: CPF11_04035.
Step 2: D-Arabinose 5-phosphate => 3-Deoxy-D-manno-octulosonate 8-phosphate. 3-Deoxy-D-manno-octulosonate 8-phosphate + Orthophosphate <=> Phosphoenolpyruvate + D-Arabinose 5-phosphate + H2O (R03254, EC 2.5.1.55). Catalysed by 2-dehydro-3-deoxyphosphooctonate aldolase (KDO 8-P synthase): CPF11_01295.
Step 3: 3-Deoxy-D-manno-octulosonate 8-phosphate => 3-Deoxy-D-manno-octulosonate. Reaction R03350.
Step 4: 3-Deoxy-D-manno-octulosonate => CMP-3-deoxy-D-manno-octulosonate. CTP + 3-Deoxy-D-manno-octulosonate <=> Diphosphate + CMP-3-deoxy-D-manno-octulosonate (R03351, EC 2.7.7.38). Catalysed by 3-deoxy-manno-octulosonate cytidylyltransferase (CMP-KDO synthetase): CPF11_01495.

[ADP-LDmanHep biosynthesis, sedoheptulose-7P => ADP-LDmanHep (module M00064, partly present)]
Step 1: Sedoheptulose 7-phosphate => D-glycero-beta-D-manno-Heptose 7-phosphate. Reaction R05645.
Step 2: D-glycero-beta-D-manno-Heptose 7-phosphate => D-glycero-beta-D-manno-Heptose 1,7-bisphosphate. ATP + D-glycero-beta-D-manno-Heptose 7-phosphate <=> ADP + D-glycero-beta-D-manno-Heptose 1,7-bisphosphate (R05646, EC 2.7.1.167). Catalysed by D-beta-D-heptose 7-phosphate kinase / D-beta-D-heptose 1-phosphate adenosyltransferase: CPF11_04005.
Step 3: D-glycero-beta-D-manno-Heptose 1,7-bisphosphate => D-glycero-beta-D-manno-Heptose 1-phosphate. Reaction R05647.
Step 4: D-glycero-beta-D-manno-Heptose 1-phosphate => ADP-D-glycero-beta-D-manno-heptose. ATP + D-glycero-beta-D-manno-Heptose 1-phosphate <=> Diphosphate + ADP-D-glycero-beta-D-manno-heptose (R05644, EC 2.7.7.70). Catalysed by D-beta-D-heptose 7-phosphate kinase / D-beta-D-heptose 1-phosphate adenosyltransferase: CPF11_04005.
Step 5: ADP-D-glycero-beta-D-manno-heptose <=> ADP-L-glycero-beta-D-manno-heptose (R05176, EC 5.1.3.20). Catalysed by ADP-L-glycero-D-manno-heptose 6-epimerase: rfaD (CPF11_09165).

[Further reactions]
UDP-glucose => UDP-glucuronate. UDP-glucose + H2O + 2 NAD+ <=> UDP-glucuronate + 2 NADH + 2 H+ (R00286, EC 1.1.1.22). Catalysed by UDPglucose 6-dehydrogenase: CPF11_11395.
UDP-2-acetamido-2-deoxy-alpha-D-ribo-hex-3-uluronate => UDP-2-acetamido-3-amino-2,3-dideoxy-alpha-D-glucuronate. UDP-2-acetamido-2-deoxy-alpha-D-ribo-hex-3-uluronate + L-Glutamate <=> UDP-2-acetamido-3-amino-2,3-dideoxy-alpha-D-glucuronate + 2-Oxoglutarate (R10141, EC 2.6.1.98). Catalysed by UDP-2-acetamido-2-deoxy-ribo-hexuluronate aminotransferase: CPF11_06830.
D-Mannose 1-phosphate <=> GDP-mannose. GTP + D-Mannose 1-phosphate <=> Diphosphate + GDP-mannose (R00885, EC 2.7.7.13). Catalysed by mannose-1-phosphate guanylyltransferase / mannose-6-phosphate isomerase: CPF11_11220.
D-Glucose 1-phosphate <=> UDP-glucose. UTP + D-Glucose 1-phosphate <=> Diphosphate + UDP-glucose (R00289, EC 2.7.7.9). Catalysed by UTP--glucose-1-phosphate uridylyltransferase: galU (CPF11_01845).
N-Acetyl-alpha-D-glucosamine 1-phosphate => UDP-N-acetyl-alpha-D-glucosamine. UTP + N-Acetyl-alpha-D-glucosamine 1-phosphate <=> Diphosphate + UDP-N-acetyl-alpha-D-glucosamine (R00416, EC 2.7.7.23). Catalysed by bifunctional UDP-N-acetylglucosamine pyrophosphorylase / glucosamine-1-phosphate N-acetyltransferase: glmU (CPF11_12190).

[Modules complete in this genome]
dTDP-L-Rha biosynthesis, Glc-1P => dTDP-L-Rha (M00793)
